D-alanine biosynthesis in Schwartzia succinivorans DSM 10502

Class: Amino-acid biosynthesis. Proteins placed by automatic annotation (unreviewed entries).

Sub-pathway: D-alanine from L-alanine
Step 1 of 1: alanine racemase (EC 5.1.1.1). Genes: SAMN02745190_02222 (A0A1M5A6Q6)
  L-alanine = D-alanine [RHEA:20249]
